IMP biosynthesis via salvage pathway in Rhodococcus spongiicola

Class: Purine metabolism. Proteins placed by automatic annotation (unreviewed entries).

Sub-pathway: IMP from hypoxanthine
Step 1 of 1: hypoxanthine phosphoribosyltransferase (EC 2.4.2.8). Genes: hpt (EF834_04535, A0A3S3ARD3)
  IMP + diphosphate = hypoxanthine + 5-phospho-alpha-D-ribose 1-diphosphate [RHEA:17973]
  GMP + diphosphate = guanine + 5-phospho-alpha-D-ribose 1-diphosphate [RHEA:25424]
